A KEGG organism pathway
Organism: Zygotorulaspora mrakii (Eukaryotes > Fungi > Ascomycetes > Saccharomycetes)
Derived from the reference map by orthology, which does not show that the pathway is active here.
Only part of this genome's gene assignments is listed here.

## Reaction sequence 1 (genes listed for only part of it)
Step 1: CO2 + D-Ribulose 1,5-bisphosphate => 3-Phospho-D-glycerate. Reaction R00024.
Step 2: 3-Phospho-D-glycerate => 3-Phospho-D-glyceroyl phosphate. ATP + 3-Phospho-D-glycerate <=> ADP + 3-Phospho-D-glyceroyl phosphate (R01512, EC 2.7.2.3). Catalysed by phosphoglycerate kinase: HG535_0B04030.
Step 3: 3-Phospho-D-glyceroyl phosphate => D-Glyceraldehyde 3-phosphate. D-Glyceraldehyde 3-phosphate + Orthophosphate + NAD+ <=> 3-Phospho-D-glyceroyl phosphate + NADH + H+ (R01061, EC 1.2.1.12). Catalysed by glyceraldehyde 3-phosphate dehydrogenase (phosphorylating): HG535_0B00350, HG535_0G01850.
Step 4: D-Glyceraldehyde 3-phosphate <=> Glycerone phosphate (R01015, EC 5.3.1.1). Catalysed by triosephosphate isomerase (TIM): HG535_0A03500.
Step 5: D-Glyceraldehyde 3-phosphate + Glycerone phosphate => D-Fructose 1,6-bisphosphate. D-Fructose 1,6-bisphosphate <=> Glycerone phosphate + D-Glyceraldehyde 3-phosphate (R01068, EC 4.1.2.13). Catalysed by fructose-bisphosphate aldolase, class II: HG535_0C05340.
Step 6: D-Fructose 1,6-bisphosphate => D-Fructose 6-phosphate. D-Fructose 1,6-bisphosphate + H2O <=> D-Fructose 6-phosphate + Orthophosphate (R00762, EC 3.1.3.11). Catalysed by fructose-1,6-bisphosphatase I: HG535_0F01490.
Step 7: D-Fructose 6-phosphate + D-Glyceraldehyde 3-phosphate <=> D-Erythrose 4-phosphate + D-Xylulose 5-phosphate (R01067, EC 2.2.1.1). Catalysed by transketolase: HG535_0A02120.
Step 8: D-Erythrose 4-phosphate + Glycerone phosphate => Sedoheptulose 1,7-bisphosphate. Sedoheptulose 1,7-bisphosphate <=> Glycerone phosphate + D-Erythrose 4-phosphate (R01829, EC 4.1.2.13). Catalysed by fructose-bisphosphate aldolase, class II: HG535_0C05340.
Step 9: From the product of step 7: D-Erythrose 4-phosphate + D-Fructose 6-phosphate => Sedoheptulose 7-phosphate + D-Glyceraldehyde 3-phosphate. Sedoheptulose 7-phosphate + D-Glyceraldehyde 3-phosphate <=> D-Erythrose 4-phosphate + D-Fructose 6-phosphate (R08575, EC 2.2.1.2). Catalysed by transaldolase: HG535_0A08710.
Step 10: From the product of step 8: Sedoheptulose 1,7-bisphosphate => Sedoheptulose 7-phosphate. Reaction R01845.
Step 11: Sedoheptulose 7-phosphate + D-Glyceraldehyde 3-phosphate <=> D-Ribose 5-phosphate + D-Xylulose 5-phosphate (R01641, EC 2.2.1.1). Catalysed by transketolase: HG535_0A02120.
Step 12: D-Ribose 5-phosphate <=> D-Ribulose 5-phosphate (R01056, EC 5.3.1.6). Catalysed by ribose 5-phosphate isomerase A: HG535_0A03050.
Step 13: From the product of step 11: D-Xylulose 5-phosphate => D-Ribulose 5-phosphate. D-Ribulose 5-phosphate <=> D-Xylulose 5-phosphate (R01529, EC 5.1.3.1). Catalysed by ribulose-phosphate 3-epimerase: HG535_0H00660.
Step 14: D-Ribulose 5-phosphate => D-Ribulose 1,5-bisphosphate. Reaction R01523.

## Reaction sequence 2 (genes listed for only part of it)
Step 1: Phosphoenolpyruvate => Oxaloacetate. Reaction R00345.
Step 2: Oxaloacetate <=> L-Aspartate. L-Aspartate + 2-Oxoglutarate <=> Oxaloacetate + L-Glutamate (R00355, EC 2.6.1.1). Catalysed by aspartate aminotransferase, cytoplasmic: HG535_0D02790; aspartate aminotransferase, mitochondrial: HG535_0D03360.
Step 3: L-Aspartate <=> Oxaloacetate. Reaction R00355 (HG535_0D02790, HG535_0D03360), as in step 2 of reaction sequence 2.
Step 4: Oxaloacetate => Phosphoenolpyruvate. ATP + Oxaloacetate <=> ADP + Phosphoenolpyruvate + CO2 (R00341, EC 4.1.1.49). Catalysed by phosphoenolpyruvate carboxykinase (ATP): HG535_0F06080.

## Further reactions
Oxaloacetate => (S)-Malate. (S)-Malate + NAD+ <=> Oxaloacetate + NADH + H+ (R00342, EC 1.1.1.37). Catalysed by malate dehydrogenase: HG535_0D00930, HG535_0F02150, HG535_0H00450.
Pyruvate <=> L-Alanine. L-Alanine + 2-Oxoglutarate <=> Pyruvate + L-Glutamate (R00258, EC 2.6.1.2). Catalysed by alanine transaminase: HG535_0G04430.

Name of this pathway: Carbon fixation in photosynthetic organisms - Zygotorulaspora mrakii
KEGG pathway zmk00710
Class: Metabolism > Energy metabolism
